L-histidine biosynthesis in Flammeovirga aprica JL-4

Class: Amino-acid biosynthesis. Proteins placed by automatic annotation (unreviewed entries).

Sub-pathway: L-histidine from 5-phospho-alpha-D-ribose 1-diphosphate
Step 1 of 9: ATP phosphoribosyltransferase (EC 2.4.2.17). Genes: hisG (HHU12_16935, A0A7X9RVU1)
  1-(5-phospho-beta-D-ribosyl)-ATP + diphosphate = 5-phospho-alpha-D-ribose 1-diphosphate + ATP [RHEA:18473]
Step 2 of 9: phosphoribosyl-ATP diphosphatase (EC 3.6.1.31). Genes: hisE (HHU12_05250, A0A7X9P2B2)
  1-(5-phospho-beta-D-ribosyl)-ATP + H2O = 1-(5-phospho-beta-D-ribosyl)-5'-AMP + diphosphate + H(+) [RHEA:22828]
Step 3 of 9: phosphoribosyl-AMP cyclohydrolase (EC 3.5.4.19); phosphoribosyl-ATP diphosphatase (EC 3.6.1.31). Genes: hisI (HHU12_11280, A0A7X9P3P4), HHU12_29200 (A0A7X9S0B6)
  1-(5-phospho-beta-D-ribosyl)-5'-AMP + H2O = 1-(5-phospho-beta-D-ribosyl)-5-[(5-phospho-beta-D-ribosylamino)methylideneamino]imidazole-4-carboxamide [RHEA:20049]
  1-(5-phospho-beta-D-ribosyl)-ATP + H2O = 1-(5-phospho-beta-D-ribosyl)-5'-AMP + diphosphate + H(+) [RHEA:22828]
Step 4 of 9: 1-(5-phosphoribosyl)-5-[(5-phosphoribosylamino)methylideneamino]imidazole-4-carboxamide isomerase (EC 5.3.1.16). Genes: hisA (HHU12_02725, A0A7X9P1D2)
  1-(5-phospho-beta-D-ribosyl)-5-[(5-phospho-beta-D-ribosylamino)methylideneamino]imidazole-4-carboxamide = 5-[(5-phospho-1-deoxy-D-ribulos-1-ylimino)methylamino]-1-(5-phospho-beta-D-ribosyl)imidazole-4-carboxamide [RHEA:15469]
Step 5 of 9: imidazole glycerol-phosphate synthase (EC 4.3.2.10). Genes: hisF (HHU12_05720, A0A7X9RTP7)
  5-[(5-phospho-1-deoxy-D-ribulos-1-ylimino)methylamino]-1-(5-phospho-beta-D-ribosyl)imidazole-4-carboxamide + L-glutamine = D-erythro-1-(imidazol-4-yl)glycerol 3-phosphate + 5-amino-1-(5-phospho-beta-D-ribosyl)imidazole-4-carboxamide + L-glutamate + H(+) [RHEA:24793]
Step 5 of 9: imidazole glycerol-phosphate synthase (EC 4.3.2.10); glutaminase (EC 3.5.1.2). Genes: hisH (HHU12_02730, A0A7X9RS61)
  5-[(5-phospho-1-deoxy-D-ribulos-1-ylimino)methylamino]-1-(5-phospho-beta-D-ribosyl)imidazole-4-carboxamide + L-glutamine = D-erythro-1-(imidazol-4-yl)glycerol 3-phosphate + 5-amino-1-(5-phospho-beta-D-ribosyl)imidazole-4-carboxamide + L-glutamate + H(+) [RHEA:24793]
  L-glutamine + H2O = L-glutamate + NH4(+) [RHEA:15889]
Step 6 of 9: imidazoleglycerol-phosphate dehydratase (EC 4.2.1.19); histidinol-phosphatase (EC 3.1.3.15). Genes: hisB (HHU12_05160, A0A7X9P0K1)
  D-erythro-1-(imidazol-4-yl)glycerol 3-phosphate = 3-(imidazol-4-yl)-2-oxopropyl phosphate + H2O [RHEA:11040]
  L-histidinol phosphate + H2O = L-histidinol + phosphate [RHEA:14465]
Step 7 of 9: histidinol-phosphate transaminase (EC 2.6.1.9). Genes: hisC (HHU12_03040, A0A7X9RT85)
  L-histidinol phosphate + 2-oxoglutarate = 3-(imidazol-4-yl)-2-oxopropyl phosphate + L-glutamate [RHEA:23744]
Step 8 of 9: histidinol-phosphatase (EC 3.1.3.15). Genes: HHU12_09740 (A0A7X9P2Q4)
  L-histidinol phosphate + H2O = L-histidinol + phosphate [RHEA:14465]
Step 9 of 9: histidinol dehydrogenase (EC 1.1.1.23). Genes: hisD (HHU12_16930, A0A7X9RVT0)
  L-histidinol + 2 NAD(+) + H2O = L-histidine + 2 NADH + 3 H(+) [RHEA:20641]
